Organism: Massilia glaciei. Proteins placed by automatic annotation (unreviewed entries).

Sub-pathway: L-homoserine from L-aspartate
Step 1 of 3: aspartate kinase (EC 2.7.2.4). Genes: C7C56_015160 (A0A2U2HJ11), C7C56_008300 (A0A2U2HNN1)
  L-aspartate + ATP = 4-phospho-L-aspartate + ADP [RHEA:23776]
Step 2 of 3: aspartate-semialdehyde dehydrogenase (EC 1.2.1.11). Genes: asd (C7C56_012815, A0A2U2HKH1)
  L-aspartate 4-semialdehyde + phosphate + NADP(+) = 4-phospho-L-aspartate + NADPH + H(+) [RHEA:24284]

Sub-pathway: L-methionine from L-homocysteine (MetE route)
Step 1 of 1: 5-methyltetrahydropteroyltriglutamate--homocysteine S-methyltransferase (EC 2.1.1.14). Genes: metE (C7C56_018930, A0A2U2HH13)
  5-methyltetrahydropteroyltri-L-glutamate + L-homocysteine = tetrahydropteroyltri-L-glutamate + L-methionine [RHEA:21196]

Sub-pathway: L-methionine from L-homocysteine (MetH route)
Step 1 of 1: methionine synthase (EC 2.1.1.13). Genes: C7C56_004365 (A0A2U2I5A6)
  (6S)-5-methyl-5,6,7,8-tetrahydrofolate + L-homocysteine = (6S)-5,6,7,8-tetrahydrofolate + L-methionine [RHEA:11172]

Sub-pathway: O-succinyl-L-homoserine from L-homoserine
Step 1 of 1: homoserine O-succinyltransferase (EC 2.3.1.46). Genes: metXS (C7C56_015880, A0A2U2HIP7)
  L-homoserine + succinyl-CoA = O-succinyl-L-homoserine + CoA [RHEA:22008]

Not placed at a step:
Other members. Genes: C7C56_021800 (A0A2U2HFI0)

Pathway: L-methionine biosynthesis via de novo pathway (amino-acid biosynthesis) in Massilia glaciei.
